Tetrahydrofolate interconversion in Sphingomonas jeddahensis

Class: One-carbon metabolism. Proteins placed by automatic annotation (unreviewed entries).

Member: glycine hydroxymethyltransferase (EC 2.1.2.1); D-alanine 2-hydroxymethyltransferase (EC 2.1.2.7). Genes: glyA2 (SPHI_28280, A0A1V2EQN3)
  (6R)-5,10-methylene-5,6,7,8-tetrahydrofolate + glycine + H2O = (6S)-5,6,7,8-tetrahydrofolate + L-serine [RHEA:15481]
  (6R)-5,10-methylene-5,6,7,8-tetrahydrofolate + D-alanine + H2O = 2-methylserine + (6S)-5,6,7,8-tetrahydrofolate [RHEA:10064]
Member: methylenetetrahydrofolate reductase (NADH) (EC 1.5.1.54); methylenetetrahydrofolate reductase [NAD(P)H] (EC 1.5.1.20). Genes: metF (SPHI_10930, A0A1V2EWM0)
  (6S)-5-methyl-5,6,7,8-tetrahydrofolate + NAD(+) = (6R)-5,10-methylene-5,6,7,8-tetrahydrofolate + NADH + H(+) [RHEA:19821]
Member: methenyltetrahydrofolate cyclohydrolase (EC 3.5.4.9); methylenetetrahydrofolate dehydrogenase (NADP(+)) (EC 1.5.1.5). Genes: folD (SPHI_20000, A0A1V2EU14)
  (6R)-5,10-methenyltetrahydrofolate + H2O = (6R)-10-formyltetrahydrofolate + H(+) [RHEA:23700]
  (6R)-5,10-methylene-5,6,7,8-tetrahydrofolate + NADP(+) = (6R)-5,10-methenyltetrahydrofolate + NADPH [RHEA:22812]
